L-homocysteine biosynthesis in Geodermatophilus poikilotrophus

Class: Amino-acid biosynthesis. Proteins placed by automatic annotation (unreviewed entries).

Sub-pathway: L-homocysteine from S-adenosyl-L-homocysteine
Step 1 of 1: adenosylhomocysteinase (EC 3.13.2.1). Genes: ahcY (SAMN04488546_2886, A0A1I0FLT3)
  S-adenosyl-L-homocysteine + H2O = L-homocysteine + adenosine [RHEA:21708]
